Pathway: Lysine biosynthesis - Xanthomonas citri subsp. citri 306
KEGG pathway xac00300
Organism: Xanthomonas citri subsp. citri 306 (Prokaryotes > Bacteria > other Gammaproteobacteria > Xanthomonas)
The steps and any description are KEGG's general ones. This genome's genes are matched to them by orthology.
Class: Metabolism > Amino acid metabolism

Lysine biosynthesis, succinyl-DAP pathway, aspartate => lysine (module M00016, complete in this genome):
1. L-Aspartate => 4-Phospho-L-aspartate. ATP + L-Aspartate <=> ADP + 4-Phospho-L-aspartate (R00480, EC 2.7.2.4). Catalysed by bifunctional aspartokinase / homoserine dehydrogenase 1: metL (XAC1820); bifunctional diaminopimelate decarboxylase / aspartate kinase: lysA (XAC2911).
2. 4-Phospho-L-aspartate => L-Aspartate 4-semialdehyde. L-Aspartate 4-semialdehyde + Orthophosphate + NADP+ <=> 4-Phospho-L-aspartate + NADPH + H+ (R02291, EC 1.2.1.11). Catalysed by aspartate-semialdehyde dehydrogenase: asd (XAC2723).
3. L-Aspartate 4-semialdehyde => (2S,4S)-4-Hydroxy-2,3,4,5-tetrahydrodipicolinate. L-Aspartate 4-semialdehyde + Pyruvate <=> (2S,4S)-4-Hydroxy-2,3,4,5-tetrahydrodipicolinate + H2O (R10147, EC 4.3.3.7). Catalysed by 4-hydroxy-tetrahydrodipicolinate synthase: dapA (XAC1760).
4. (2S,4S)-4-Hydroxy-2,3,4,5-tetrahydrodipicolinate => 2,3,4,5-Tetrahydrodipicolinate. 2,3,4,5-Tetrahydrodipicolinate + NAD+ + H2O <=> (2S,4S)-4-Hydroxy-2,3,4,5-tetrahydrodipicolinate + NADH + H+ (R04198, EC 1.17.1.8). Catalysed by 4-hydroxy-tetrahydrodipicolinate reductase: dapB (XAC1860). Alternatively: 2,3,4,5-Tetrahydrodipicolinate + NADP+ + H2O <=> (2S,4S)-4-Hydroxy-2,3,4,5-tetrahydrodipicolinate + NADPH + H+ (R04199, EC 1.17.1.8). Catalysed by 4-hydroxy-tetrahydrodipicolinate reductase: dapB.
5. 2,3,4,5-Tetrahydrodipicolinate => N-Succinyl-2-L-amino-6-oxoheptanedioate. Succinyl-CoA + 2,3,4,5-Tetrahydrodipicolinate + H2O <=> CoA + N-Succinyl-2-L-amino-6-oxoheptanedioate (R04365, EC 2.3.1.117). Catalysed by 2,3,4,5-tetrahydropyridine-2,6-dicarboxylate N-succinyltransferase: dapD (XAC1430).
6. N-Succinyl-2-L-amino-6-oxoheptanedioate <=> N-Succinyl-LL-2,6-diaminoheptanedioate. N-Succinyl-LL-2,6-diaminoheptanedioate + 2-Oxoglutarate <=> N-Succinyl-2-L-amino-6-oxoheptanedioate + L-Glutamate (R04475, EC 2.6.1.17). Catalysed by acetylornithine/N-succinyldiaminopimelate aminotransferase: argD (XAC3429).
7. N-Succinyl-LL-2,6-diaminoheptanedioate => LL-2,6-Diaminoheptanedioate. N-Succinyl-LL-2,6-diaminoheptanedioate + H2O <=> Succinate + LL-2,6-Diaminoheptanedioate (R02734, EC 3.5.1.18). Catalysed by succinyl-diaminopimelate desuccinylase: dapE (XAC1432).
8. LL-2,6-Diaminoheptanedioate <=> meso-2,6-Diaminoheptanedioate (R02735, EC 5.1.1.7). Catalysed by diaminopimelate epimerase: dapF (XAC0634).
9. meso-2,6-Diaminoheptanedioate => L-Lysine. meso-2,6-Diaminoheptanedioate <=> L-Lysine + CO2 (R00451, EC 4.1.1.20). Catalysed by diaminopimelate decarboxylase: lysA (XAC3181); bifunctional diaminopimelate decarboxylase / aspartate kinase: lysA.

Further reactions:
  2-Oxoadipate <=> L-2-Aminoadipate. L-2-Aminoadipate + 2-Oxoglutarate <=> 2-Oxoadipate + L-Glutamate (R01939, EC 2.6.1.39). Catalysed by 2-aminoadipate transaminase: avtA (XAC1858).
  meso-2,6-Diaminoheptanedioate => UDP-N-acetylmuramoyl-L-alanyl-gamma-D-glutamyl-meso-2,6-diaminopimelate. ATP + UDP-N-acetylmuramoyl-L-alanyl-D-glutamate + meso-2,6-Diaminoheptanedioate <=> ADP + Orthophosphate + UDP-N-acetylmuramoyl-L-alanyl-gamma-D-glutamyl-meso-2,6-diaminopimelate (R02788, EC 6.3.2.13). Catalysed by UDP-N-acetylmuramoyl-L-alanyl-D-glutamate--2,6-diaminopimelate ligase: murE (XAC0775).
  UDP-N-acetylmuramoyl-L-alanyl-gamma-D-glutamyl-meso-2,6-diaminopimelate => UDP-N-acetylmuramoyl-L-alanyl-D-glutamyl-6-carboxy-L-lysyl-D-alanyl-D-alanine. ATP + UDP-N-acetylmuramoyl-L-alanyl-gamma-D-glutamyl-meso-2,6-diaminopimelate + D-Alanyl-D-alanine <=> ADP + Orthophosphate + UDP-N-acetylmuramoyl-L-alanyl-D-glutamyl-6-carboxy-L-lysyl-D-alanyl-D-alanine (R04617, EC 6.3.2.10). Catalysed by UDP-N-acetylmuramoyl-tripeptide--D-alanyl-D-alanine ligase: murF (XAC0776).
  L-Homoserine <=> L-Aspartate 4-semialdehyde. L-Homoserine + NAD+ <=> L-Aspartate 4-semialdehyde + NADH + H+ (R01773, EC 1.1.1.3). Catalysed by homoserine dehydrogenase: XAC3038; bifunctional aspartokinase / homoserine dehydrogenase 1: metL.
  L-Homoserine <=> L-Aspartate 4-semialdehyde. L-Homoserine + NADP+ <=> L-Aspartate 4-semialdehyde + NADPH + H+ (R01775, EC 1.1.1.3). Catalysed by homoserine dehydrogenase: XAC3038; bifunctional aspartokinase / homoserine dehydrogenase 1: metL.

Modules complete in this genome:
  Lysine biosynthesis, succinyl-DAP pathway, aspartate => lysine (M00016)
